Thiamine metabolism - Caminicella sporogenes
KEGG pathway cspo00730
Organism: Caminicella sporogenes (Prokaryotes > Bacteria > Clostridia > Caminicella)
Derived from the reference map by orthology, which does not show that the pathway is active here.
Class: Metabolism > Metabolism of cofactors and vitamins

Thiamine biosynthesis, prokaryotes, AIR (+ DXP/tyrosine) => TMP/TPP (module M00127, partly present)
Step 1: Sulfur-carrier protein => Adenylyl-[sulfur-carrier protein]. Sulfur-carrier protein + ATP <=> Adenylyl-[sulfur-carrier protein] + Diphosphate (R07459, EC 2.7.7.73). Catalysed by sulfur carrier protein ThiS adenylyltransferase: thiF (QNI18_06840).
Step 2: Adenylyl-[sulfur-carrier protein] => Thiocarboxy-[sulfur-carrier protein]. [Enzyme]-S-sulfanylcysteine + Adenylyl-[sulfur-carrier protein] + Reduced acceptor <=> AMP + Thiocarboxy-[sulfur-carrier protein] + [Enzyme]-cysteine + Acceptor (R07461, EC 2.8.1.4). Catalysed by tRNA uracil 4-sulfurtransferase: thiI (QNI18_08630).
Step 3: New starting compound: L-Tyrosine => Iminoglycine. L-Tyrosine + S-Adenosyl-L-methionine + Reduced acceptor <=> Iminoglycine + 4-Cresol + 5'-Deoxyadenosine + L-Methionine + Acceptor (R10246, EC 4.1.99.19). Catalysed by 2-iminoacetate synthase: hydG (QNI18_00085), hydG (QNI18_01035), thiH (QNI18_06830).
Step 4: 1-Deoxy-D-xylulose 5-phosphate + Iminoglycine + Thiocarboxy-[sulfur-carrier protein] => 2-[(2R,5Z)-2-Carboxy-4-methylthiazol-5(2H)-ylidene]ethyl phosphate. 1-Deoxy-D-xylulose 5-phosphate + Iminoglycine + Thiocarboxy-[sulfur-carrier protein] <=> 2-[(2R,5Z)-2-Carboxy-4-methylthiazol-5(2H)-ylidene]ethyl phosphate + Sulfur-carrier protein + 2 H2O (R10247, EC 2.8.1.10). Catalysed by thiazole synthase: QNI18_06835.
Step 5: 2-[(2R,5Z)-2-Carboxy-4-methylthiazol-5(2H)-ylidene]ethyl phosphate => 2-(2-Carboxy-4-methylthiazol-5-yl)ethyl phosphate. Reaction R09977. No gene is listed for this step.
Step 6: New starting compound: Aminoimidazole ribotide => 4-Amino-2-methyl-5-(phosphooxymethyl)pyrimidine. Aminoimidazole ribotide + S-Adenosyl-L-methionine <=> 4-Amino-2-methyl-5-(phosphooxymethyl)pyrimidine + 5'-Deoxyadenosine + L-Methionine + Formate + CO (R03472, EC 4.1.99.17). Catalysed by phosphomethylpyrimidine synthase: thiC (QNI18_06815).
Step 7: 4-Amino-2-methyl-5-(phosphooxymethyl)pyrimidine => 4-Amino-5-hydroxymethyl-2-methylpyrimidine diphosphate. Reaction R04509. No gene is listed for this step.
Step 8: 4-Amino-5-hydroxymethyl-2-methylpyrimidine diphosphate + 2-(2-Carboxy-4-methylthiazol-5-yl)ethyl phosphate => Thiamin monophosphate. 4-Amino-5-hydroxymethyl-2-methylpyrimidine diphosphate + 2-(2-Carboxy-4-methylthiazol-5-yl)ethyl phosphate <=> Thiamin monophosphate + Diphosphate + CO2 (R10712, EC 2.5.1.3). Catalysed by thiamine-phosphate pyrophosphorylase: thiE (QNI18_06810), thiE (QNI18_06820).
Step 9: Thiamin monophosphate => Thiamin diphosphate. Reaction R00617. No gene is listed for this step.

Further reactions
Thiamin monophosphate => Thiamine. Thiamin monophosphate + H2O <=> Thiamine + Orthophosphate (R02135, EC 3.1.3.1, 3.1.3.100). Catalysed by alkaline phosphatase: QNI18_00025; ribosome biogenesis GTPase / thiamine phosphate phosphatase: rsgA (QNI18_10015).
Thiamine => Thiamin diphosphate. ATP + Thiamine <=> AMP + Thiamin diphosphate (R00619, EC 2.7.6.2). Catalysed by thiamine pyrophosphokinase: QNI18_10025.
4-Amino-5-hydroxymethyl-2-methylpyrimidine diphosphate + 4-Methyl-5-(2-phosphooxyethyl)thiazole => Thiamin monophosphate. 4-Amino-5-hydroxymethyl-2-methylpyrimidine diphosphate + 4-Methyl-5-(2-phosphooxyethyl)thiazole <=> Diphosphate + Thiamin monophosphate (R03223, EC 2.5.1.3). Catalysed by thiamine-phosphate pyrophosphorylase: thiE.
Thiamin diphosphate => Thiamin monophosphate. Thiamin diphosphate + H2O <=> Thiamin monophosphate + Orthophosphate (R00615, EC 3.6.1.-). Catalysed by ribosome biogenesis GTPase / thiamine phosphate phosphatase: rsgA.
Thiamin diphosphate => Thiamin triphosphate. Thiamin diphosphate + ADP <=> Thiamin triphosphate + AMP (R11319, EC 2.7.4.3). Catalysed by adenylate kinase: QNI18_02850.
D-Glyceraldehyde 3-phosphate + Pyruvate => 1-Deoxy-D-xylulose 5-phosphate. Pyruvate + D-Glyceraldehyde 3-phosphate <=> 1-Deoxy-D-xylulose 5-phosphate + CO2 (R05636, EC 2.2.1.7). Catalysed by 1-deoxy-D-xylulose-5-phosphate synthase: dxs (QNI18_09790).
[Enzyme]-cysteine + L-Cysteine => [Enzyme]-S-sulfanylcysteine. [Enzyme]-cysteine + L-Cysteine <=> [Enzyme]-S-sulfanylcysteine + L-Alanine (R07460, EC 2.8.1.7). Catalysed by cysteine desulfurase: QNI18_08625, nifS (QNI18_09470).
